Cell cycle - Caulobacter - Mesorhizobium jarvisii
KEGG pathway mjr04112
Organism: Mesorhizobium jarvisii (Prokaryotes > Bacteria > Alphaproteobacteria > Mesorhizobium)
Projected from a reference pathway through KEGG orthologs, so not all of it need apply to this organism.
Class: Cellular Processes > Cell growth and death

Interactions and regulation (reference wiring, genes placed by orthology)
Key: -> activation, -| inhibition, => induced expression, =| repressed expression, --- binding, -+- dissociation, ..> indirect effect, -/- lost interaction, ... state change.
EB229_22780 [pleC]/EB229_27860 [pleC] -> EB229_21335 [pleD] (phosphorylation)
EB229_22780 [pleC]/EB229_27860 [pleC] -| EB229_21330 [divK] (dephosphorylation)
EB229_22780 [pleC]/EB229_27860 [pleC] --- EB229_28065 [divJ]
EB229_21330 [divK] -| EB229_21685 [cckA]
EB229_21685 [cckA] -> EB229_10880 [chpT] (phosphorylation)
EB229_10880 [chpT] -> EB229_10870 [ctrA] (phosphorylation)
EB229_10880 [chpT] -| EB229_09850 [cpdR] (phosphorylation)
EB229_10870 [ctrA] => EB229_21330 [divK]; EB229_18735 [ftsQ]; ftsZ; ftsA; ftsW; murG; EB229_28605 [ccrM]; EB229_08380 [flp] group (EB229_08380 [flp], EB229_12840 [flp], EB229_12845 [flp], EB229_16710 [flp], EB229_29115 [flp], EB229_29120 [flp], EB229_34370 [flp]); EB229_21335 [pleD]
EB229_28065 [divJ] -> EB229_21330 [divK]; EB229_21335 [pleD] (phosphorylation)
dnaA => EB229_27335 [dnaB]
EB229_25325 [lon] -| EB229_28605 [ccrM]
the complex of clpP/EB229_21780 [clpP] + clpX -| EB229_10870 [ctrA]
the complex of clpP/EB229_21780 [clpP] + clpX -| EB229_09850 [cpdR]

Genes
EB229_25325: endopeptidase La [K01338; EC 3.4.21.53]
EB229_21780: ATP-dependent Clp protease proteolytic subunit [K01358; EC 3.4.21.92]
clpP (EB229_25335): ATP-dependent Clp endopeptidase proteolytic subunit ClpP [K01358; EC 3.4.21.92]
dnaA (EB229_00005): chromosomal replication initiator protein DnaA [K02313]
EB229_27335: replicative DNA helicase [K02314; EC 5.6.2.3]
EB229_21335: PleD family two-component system response regulator [K02488; EC 2.7.7.65]
murG (EB229_18715): undecaprenyldiphospho-muramoylpentapeptide beta-N-acetylglucosaminyltransferase [K02563; EC 2.4.1.227]
EB229_08380: Flp family type IVb pilin [K02651]
EB229_12840: Flp family type IVb pilin [K02651]
EB229_12845: Flp family type IVb pilin [K02651]
EB229_16710: Flp family type IVb pilin [K02651]
EB229_29115: Flp family type IVb pilin [K02651]
EB229_29120: Flp family type IVb pilin [K02651]
EB229_34370: Flp family type IVb pilin [K02651]
ftsZ (EB229_18745): cell division protein FtsZ [K03531]
ftsZ (EB229_29945): cell division protein FtsZ [K03531]
clpX (EB229_25330): ATP-dependent Clp protease ATP-binding subunit ClpX [K03544]
ftsW (EB229_18710): putative lipid II flippase FtsW [K03588; EC 2.4.99.28]
EB229_18735: cell division protein FtsQ/DivIB [K03589]
ftsA (EB229_18740): cell division protein FtsA [K03590]
EB229_22780: sensor histidine kinase [K07716; EC 2.7.13.3]
EB229_27860: PAS domain S-box protein [K07716; EC 2.7.13.3]
EB229_28065: PAS domain-containing sensor histidine kinase [K11357; EC 2.7.13.3]
EB229_21330: response regulator [K11443]
rseP (EB229_22465): RIP metalloprotease RseP [K11749; EC 3.4.24.-]
EB229_28605: site-specific DNA-methyltransferase [K13581; EC 2.1.1.72]
EB229_10870: DNA-binding response regulator [K13584]
EB229_21685: PAS domain-containing sensor histidine kinase [K13587; EC 2.7.13.3]
EB229_10880: histidine phosphotransferase [K13588]
EB229_09850: response regulator [K13589]
